EMBL GEMs Herbidospora mongoliensis NBRC 105882: Methylglyoxal Metabolism
Organism: Herbidospora mongoliensis NBRC 105882
5 reactions and 11 genes.
The model file names no subsystems; reactions are grouped by the subsystem or pathway that their identifiers have in BiGG, VMH, KEGG or MetaCyc, so a group may be only a fragment of its pathway.

- Dihydroxyacetone phosphate → Methylglyoxal + Phosphate in the cytosol. Methylglyoxal synthase (EC 4.2.3.3), encoded by WP_083958252.1 (can also be spontaneous).
- H+ + Methylglyoxal + NADPH → Acetol + NADP+ in the cytosol. Aldose reductase (methylglyoxal) (EC 1.1.1.-), encoded by WP_066360852.1 or WP_066362723.1 or WP_066374886.1 or WP_083958239.1.
- H+ + Methylglyoxal + NADPH → L-Lactaldehyde + NADP+ in the cytosol. L-Lactaldehyde:NADP+ 1-oxidoreductase (EC 1.2.1.49), encoded by WP_066366594.1.
- Reduced glutathione + Methylglyoxal → (R)-S-Lactoylglutathione in the cytosol. Lactoylglutathione lyase (EC 4.4.1.5), encoded by WP_066360573.1 or WP_066365120.1.
- H2O + (R)-S-Lactoylglutathione → Reduced glutathione + H+ + D-Lactate in the cytosol. Hydroxyacylglutathione hydrolase (EC 3.1.2.6), encoded by WP_066360762.1 or WP_066371927.1 or WP_066372459.1.

Genes: WP_066360852.1, WP_066362723.1, WP_066374886.1, WP_083958239.1, WP_066360762.1, WP_066371927.1, WP_066372459.1, WP_066366594.1, WP_066360573.1, WP_066365120.1, WP_083958252.1